A KEGG organism pathway
Organism: Weissella diestrammenae (Prokaryotes > Bacteria > Bacilli > Weissella)
The steps and any description are KEGG's general ones. This genome's genes are matched to them by orthology.

Interactions and regulation (reference wiring, genes placed by orthology)
  beta-Lactam antibiotics inhibits H9L19_07035 [mrcA], H9L19_06150 [pbp2A] and H9L19_07090 [abcA].
  beta-Lactam antibiotics indirectly activates H9L19_02150 [oppA] group (H9L19_02150 [oppA], H9L19_02155 [oppA], H9L19_02145 [oppB], H9L19_02140 [oppC], H9L19_02130 [oppF]).

Genes
  H9L19_02150: peptide ABC transporter substrate-binding protein [K15580]
  H9L19_02155: peptide ABC transporter substrate-binding protein [K15580]
  H9L19_02145: ABC transporter permease [K15581]
  H9L19_02140: ABC transporter permease [K15582]
  H9L19_02130: ABC transporter ATP-binding protein [K10823]
  H9L19_07090: ABC transporter ATP-binding protein [K18104; EC 7.6.2.2]
  H9L19_02000: penicillin-binding protein [K18149]
  H9L19_07035: penicillin-binding protein [K05366; EC 2.4.99.28, 3.4.16.4]
  H9L19_06150: PBP1A family penicillin-binding protein [K12555; EC 2.4.99.28, 3.4.16.4]

Name of this pathway: beta-Lactam resistance - Weissella diestrammenae
KEGG pathway wdi01501
Class: Human Diseases > Drug resistance: antimicrobial

The beta-lactam antibiotics are the most widely used group of antibiotics, which exert their effect by interfering with the structural crosslinking of peptidoglycans in bacterial cell walls. Over the past decades, a rapid increase in the number of beta-lactam-resistant clinical isolates is observed. Bacterial resistance to beta-lactam antibiotics can be achieved by any of the following strategies: producing inactivating enzymes called beta-lactamases, altering the beta-lactam targets of penicillin-binding proteins (PBPs), reducing transport of beta-lactams into the periplasmic space via changes in porins, and using the mechanisms for exclusion of beta-lactams by way of efflux pumps. Resistance may result from intrinsic properties of organisms, through gene mutations, and through plasmid- and transposon-specified genes.
